Organism: Avicennia marina
Source: MapMan bin assignment (PLAZA 5.0)

Nucleocytoplasmic transport (80):
MSTRG.10000, MSTRG.10132, MSTRG.10207, MSTRG.10773, MSTRG.10810, MSTRG.10949, MSTRG.11036, MSTRG.11550, MSTRG.11647, MSTRG.11763, MSTRG.11934, MSTRG.12021, MSTRG.12127, MSTRG.12790, MSTRG.12811, MSTRG.13305, MSTRG.13818, MSTRG.13987, MSTRG.14074, MSTRG.14572, MSTRG.1639, MSTRG.16514, MSTRG.16568, MSTRG.1660, MSTRG.1695,
MSTRG.17352, MSTRG.18015, MSTRG.18120, MSTRG.18234, MSTRG.18877, MSTRG.19598, MSTRG.20018, MSTRG.2043, MSTRG.20437, MSTRG.20488, MSTRG.2128, MSTRG.21664, MSTRG.21983, MSTRG.22647, MSTRG.22695, MSTRG.22784, MSTRG.23794, MSTRG.24100, MSTRG.24604, MSTRG.25855, MSTRG.25971, MSTRG.26130, MSTRG.26722, MSTRG.26934, MSTRG.27015,
MSTRG.27548, MSTRG.27785, MSTRG.27930, MSTRG.27955, MSTRG.28219, MSTRG.3036, MSTRG.3144, MSTRG.316, MSTRG.3808, MSTRG.4012, MSTRG.4395, MSTRG.4545, MSTRG.4728, MSTRG.4792, MSTRG.494, MSTRG.5134, MSTRG.5148, MSTRG.5181, MSTRG.5556, MSTRG.5729, MSTRG.6162, MSTRG.6644, MSTRG.7703, MSTRG.7992, MSTRG.8325,
MSTRG.8577, MSTRG.8642, MSTRG.9022, MSTRG.929, MSTRG.930

MapMan bin: Protein translocation > nucleus
Identifier: 23.5
Parent bin: Protein translocation
Child terms with annotated genes: Protein translocation > nucleus > nucleocytoplasmic transport (80)
